Microbacterium sp. MM2322 isolate Microbacterium sp. genome assembly

Carbohydrate-active enzymes of this genome, by CAZy family (locus or protein name [GenBank protein]).
Taxonomy ID: 3157631
Lineage: cellular organisms; Bacteria; Bacillati; Actinomycetota; Actinomycetes; Micrococcales; Microbacteriaceae; Microbacterium; unclassified Microbacterium
Glycoside Hydrolases (GH) in 51 proteins; GlycosylTransferases (GT) in 51 proteins; Polysaccharide Lyases (PL) in 3 proteins; Carbohydrate Esterases (CE) in 2 proteins; Carbohydrate-Binding Modules (CBM) in 11 proteins

GH1 (3): MMX123_00195 (Bglh_1) [CAN3700212.1]; MMX123_00199 (Bglh_2) [CAN3700216.1]; MMX123_00726 (BglB) [CAN3700737.1]
GH3 (3): MMX123_03089 [CAN3703051.1]; MMX123_02534 [CAN3702510.1]; MMX123_02476 (LpqI) (fragment) [CAN3702452.1]
GH5+CBM2 (1): MMX123_01622 [CAN3701627.1]
GH6 (1): MMX123_01013 [CAN3701020.1]
GH9 (1): MMX123_02529 [CAN3702505.1]
GH13 (8): MMX123_00011 (Mall_1) [CAN3700030.1]; MMX123_00648 (Mall_2) [CAN3700660.1]; MMX123_00890 (TreY) [CAN3700897.1]; MMX123_00016 (NplT) [CAN3700035.1]; MMX123_02640 (AmS) [CAN3702614.1]; MMX123_02159 (Glge2) [CAN3702147.1]; MMX123_01747 [CAN3701749.1]; MMX123_03109 (TreS) [CAN3703071.1]
GH15 (2): MMX123_00291 [CAN3700308.1]; MMX123_02833 [CAN3702802.1]
GH18 (1): MMX123_03063 [CAN3703025.1]
GH18+CBM5+CBM5 (1): MMX123_00061 [CAN3700078.1]
GH30+CBM13 (1): MMX123_00081 [CAN3700098.1]
GH35 (1): MMX123_00091 (BgA) [CAN3700108.1]
GH38 (2): MMX123_02535 [CAN3702511.1]; MMX123_02789 [CAN3702759.1]
GH39 (1): MMX123_00961 [CAN3700968.1]
GH43 (7): MMX123_00636 [CAN3700648.1]; MMX123_00632 [CAN3700644.1]; MMX123_00620 [CAN3700632.1]; MMX123_00637 [CAN3700649.1]; MMX123_00639 [CAN3700651.1]; MMX123_00633 [CAN3700645.1]; MMX123_00634 [CAN3700646.1]
GH43+GH43 (1): MMX123_00619 [CAN3700631.1]
GH51 (2): MMX123_00163 (AbfA) [CAN3700180.1]; MMX123_00090 (AfuB) [CAN3700107.1]
GH65 (1): MMX123_02782 (TreP) [CAN3702752.1]
GH76 (1): MMX123_01353 [CAN3701360.1]
GH88 (1): MMX123_00072 [CAN3700089.1]
GH113 (1): MMX123_02841 [CAN3702810.1]
GH146 (1): MMX123_00643 [CAN3700655.1]
GH154 (1): MMX123_00077 [CAN3700094.1]
GH176 (1): MMX123_02569 [CAN3702545.1]
GH184 (1): MMX123_02028 (fragment) [CAN3702023.1]
GHnc (2): MMX123_01735 [CAN3701740.1]; MMX123_00733 [CAN3700744.1]
GT1 (1): MMX123_00751 (RebG) [CAN3700762.1]
GT2 (19): MMX123_00818 (Arnc_1) [CAN3700829.1]; MMX123_01300 [CAN3701307.1]; MMX123_00953 (Arnc_2) [CAN3700960.1]; MMX123_01281 [CAN3701288.1]; MMX123_01170 [CAN3701177.1]; MMX123_01297 [CAN3701304.1]; MMX123_01011 [CAN3701018.1]; MMX123_02279 [CAN3702262.1]; MMX123_00714 [CAN3700725.1]; MMX123_01296 [CAN3701303.1]; MMX123_02293 [CAN3702276.1]; MMX123_01308 (Glft2) [CAN3701315.1]; MMX123_01285 [CAN3701292.1]; MMX123_02364 (GlyG) [CAN3702345.1]; MMX123_00060 [CAN3700077.1]; MMX123_01721 [CAN3701726.1]; MMX123_01307 [CAN3701314.1]; MMX123_01773 [CAN3701775.1]; MMX123_00004 [CAN3700023.1]
GT4 (19): MMX123_00297 [CAN3700314.1]; MMX123_00964 [CAN3700971.1]; MMX123_00713 (PimB) [CAN3700724.1]; MMX123_00947 (Msha_4) [CAN3700954.1]; MMX123_03147 (Msha_10) [CAN3703109.1]; MMX123_03148 [CAN3703110.1]; MMX123_00298 (Msha_2) [CAN3700315.1]; MMX123_01029 (Gtfa_1) [CAN3701036.1]; MMX123_01510 (Msha_8) [CAN3701516.1]; MMX123_00963 (Msha_5) [CAN3700970.1]; MMX123_02811 (Msha_9) [CAN3702780.1]; MMX123_01108 (Gtfa_2) [CAN3701115.1]; MMX123_00712 (Msha_3) [CAN3700723.1]; MMX123_00008 (Msha_1) [CAN3700027.1]; MMX123_01299 (Msha_6) [CAN3701306.1]; MMX123_01810 (GlgM) [CAN3701812.1]; MMX123_01301 (Msha_7) [CAN3701308.1]; MMX123_00949 (fragment) [CAN3700956.1]; MMX123_00962 [CAN3700969.1]
GT20 (1): MMX123_02250 (OtsA) [CAN3702236.1]
GT28 (1): MMX123_01659 (MurG) [CAN3701664.1]
GT35 (1): MMX123_01470 (MalP) [CAN3701476.1]
GT39 (1): MMX123_02459 (PmT) [CAN3702435.1]
GT51 (1): MMX123_02715 (MtgA) [CAN3702686.1]
GT94 (1): MMX123_00959 (GumI) [CAN3700966.1]
GT119 (2): MMX123_01658 (FtsW) [CAN3701663.1]; MMX123_00512 (RodA) [CAN3700525.1]
GTnc (4): MMX123_00010 [CAN3700029.1]; MMX123_00146 [CAN3700163.1]; MMX123_01313 [CAN3701320.1]; MMX123_01280 [CAN3701287.1]
PL8+CBM84 (1): MMX123_02540 (XlY) [CAN3702516.1]
PL33 (1): MMX123_00078 [CAN3700095.1]
PL35+CBM96+CBM96 (1): MMX123_00960 (fragment) [CAN3700967.1]
CE7 (1): MMX123_00165 (AxeA) [CAN3700182.1]
CE9 (1): MMX123_00599 (AgaA) (fragment) [CAN3700611.1]
CBM48+GH13 (4): MMX123_00889 (Glgx_1) [CAN3700896.1]; MMX123_02158 (Glgx_2) [CAN3702146.1]; MMX123_02160 (GlgB) [CAN3702148.1]; MMX123_00891 (TreZ) [CAN3700898.1]
CBM50 (1): MMX123_01547 [CAN3701553.1]
CBM50+CBM50+GH184 (1): MMX123_01647 [CAN3701652.1]